LOC_Os02g43820 targets (part 11 of 11)
Oryza sativa Japonica Group, PlantRegMap

Genes with the motif in their promoter, continued:
LOC_Os02g14350, LOC_Os01g74190, LOC_Os01g01030, LOC_Os02g41850, LOC_Os11g10420, LOC_Os10g25680, LOC_Os05g12790, LOC_Os01g31170, LOC_Os07g13980, LOC_Os01g24690, LOC_Os05g04210, LOC_Os09g21910, LOC_Os12g01010, LOC_Os09g32850, LOC_Os02g58260, LOC_Os03g07050, LOC_Os01g37090, LOC_Os05g33644, LOC_Os12g29960, LOC_Os03g16874, LOC_Os01g01380, LOC_Os06g07869, LOC_Os07g11100, LOC_Os01g67550, LOC_Os01g65720,
LOC_Os04g24610, LOC_Os08g33140, LOC_Os07g45140, LOC_Os03g22330, LOC_Os10g35480, LOC_Os04g35160, LOC_Os11g24940, LOC_Os05g09708, LOC_Os03g43730, LOC_Os04g30370, LOC_Os10g08750, LOC_Os12g42070, LOC_Os12g30410, LOC_Os12g42210, LOC_Os10g31700, LOC_Os01g56670, LOC_Os08g42890, LOC_Os01g59990, LOC_Os02g50650, LOC_Os10g09560, LOC_Os04g38330, LOC_Os08g25710, LOC_Os04g47780, LOC_Os04g11720, LOC_Os12g22780,
LOC_Os01g25520, LOC_Os08g20440, LOC_Os02g06880, LOC_Os03g29350, LOC_Os09g26010, LOC_Os03g61140, LOC_Os11g13800, LOC_Os10g39000, LOC_Os12g02094, LOC_Os10g39880, LOC_Os01g71262, LOC_Os08g20359, LOC_Os09g38400, LOC_Os03g09160, LOC_Os12g07510, LOC_Os06g06550, LOC_Os02g02510, LOC_Os03g14790, LOC_Os08g05550, LOC_Os09g38850, LOC_Os12g27460, LOC_Os05g24880, LOC_Os05g25660, LOC_Os11g13580, LOC_Os01g24930,
LOC_Os01g03650, LOC_Os01g54630, LOC_Os10g20870, LOC_Os02g58510, LOC_Os03g01790, LOC_Os12g37720, LOC_Os01g47480, LOC_Os03g30230, LOC_Os07g33080, LOC_Os09g03160, LOC_Os01g64800, LOC_Os12g38330, LOC_Os11g06200, LOC_Os07g03200, LOC_Os03g31944, LOC_Os05g49810, LOC_Os11g07070, LOC_Os03g11819, LOC_Os11g07660, LOC_Os01g12690, LOC_Os10g26330, LOC_Os10g39744, LOC_Os12g08090, LOC_Os01g65340, LOC_Os02g34940,
LOC_Os12g11670, LOC_Os01g13700, LOC_Os01g45990, LOC_Os06g12460, LOC_Os04g29010, LOC_Os04g56995, LOC_Os12g36380, LOC_Os12g35050, LOC_Os11g07820, LOC_Os01g08100, LOC_Os05g48840, LOC_Os01g68710, LOC_Os01g60190, LOC_Os04g05460, LOC_Os01g33784, LOC_Os11g39630, LOC_Os08g31200, LOC_Os11g06000, LOC_Os01g05460, LOC_Os11g08440, LOC_Os01g60890, LOC_Os05g46130, LOC_Os06g31660, LOC_Os01g49870, LOC_Os11g36270,
LOC_Os03g10420, LOC_Os10g05520, LOC_Os04g29510, LOC_Os09g28470, LOC_Os08g16150, LOC_Os04g44050, LOC_Os08g03180, LOC_Os12g38000, LOC_Os04g46270, LOC_Os08g08400, LOC_Os02g26820, LOC_Os11g03410, LOC_Os10g25060, LOC_Os07g20780, LOC_Os08g04580, LOC_Os04g12690, LOC_Os02g18250, LOC_Os01g72720, LOC_Os02g10750, LOC_Os01g18440, LOC_Os03g56050, LOC_Os11g09800, LOC_Os04g17310, LOC_Os09g27850, LOC_Os12g37060,
LOC_Os02g55280, LOC_Os01g66810, LOC_Os10g35940, LOC_Os05g15580, LOC_Os08g38640, LOC_Os12g22470, LOC_Os07g25660, LOC_Os05g04370, LOC_Os11g03940, LOC_Os04g46384, LOC_Os12g10900, LOC_Os06g30440, LOC_Os10g31300, LOC_Os06g05190, LOC_Os02g37470, LOC_Os10g06360, ChrSy.fgenesh.gene.55, LOC_Os05g52080, LOC_Os03g38800, LOC_Os03g56800, LOC_Os01g27040, LOC_Os02g18490, LOC_Os07g11500, LOC_Os07g25210, LOC_Os07g28100,
LOC_Os12g32930, LOC_Os06g11740, LOC_Os08g04160, LOC_Os09g15930, LOC_Os04g17660, LOC_Os03g16870, LOC_Os02g28040, LOC_Os08g20480, LOC_Os05g16110, LOC_Os06g07640, LOC_Os01g60430, LOC_Os10g39850, LOC_Os04g58530, LOC_Os07g10590, LOC_Os08g25690, LOC_Os09g15910, LOC_Os04g10780, LOC_Os01g59030, LOC_Os04g55700, LOC_Os05g04570, LOC_Os02g43310, LOC_Os06g08180, LOC_Os08g32400, LOC_Os12g41620, LOC_Os01g62480,
LOC_Os07g43260, LOC_Os01g34970, LOC_Os04g26590, LOC_Os07g36330, LOC_Os02g04570, LOC_Os12g36800, LOC_Os10g40600, LOC_Os06g25460, LOC_Os06g23820, LOC_Os04g18400, LOC_Os04g52725, LOC_Os04g33870, LOC_Os03g45830, LOC_Os01g55094, LOC_Os03g52940, LOC_Os05g41190, LOC_Os05g30600, LOC_Os07g44630, LOC_Os08g44040, LOC_Os05g39210, LOC_Os11g26330, LOC_Os11g35790, LOC_Os02g57924, LOC_Os08g10360, LOC_Os07g07160,
LOC_Os07g17910, LOC_Os02g06320, LOC_Os03g49590, LOC_Os02g44990, LOC_Os01g68240, LOC_Os07g38220, LOC_Os09g25450, LOC_Os05g48120, LOC_Os10g42439, LOC_Os08g06040, LOC_Os06g47560, LOC_Os07g31270, LOC_Os07g30280, LOC_Os06g46870, LOC_Os02g20830, LOC_Os01g32560, LOC_Os09g03980, LOC_Os03g53620, LOC_Os01g14880, LOC_Os01g10750, LOC_Os02g29940, LOC_Os05g46330, LOC_Os01g11970, LOC_Os11g32950, LOC_Os12g26875,
LOC_Os06g20190, LOC_Os01g39134, LOC_Os03g62430, LOC_Os12g04800, LOC_Os10g39990, LOC_Os01g46800, LOC_Os08g39470, LOC_Os07g13200, LOC_Os07g40390, LOC_Os10g06730, LOC_Os01g11390, LOC_Os11g02090, LOC_Os09g31522, LOC_Os06g34950, LOC_Os08g02370, LOC_Os07g03780, LOC_Os07g05580, LOC_Os03g08680, LOC_Os04g50130, LOC_Os02g09890, LOC_Os04g02690, LOC_Os12g26810, LOC_Os01g13250, LOC_Os01g10300, LOC_Os05g44390,
LOC_Os09g04030, LOC_Os10g21380, LOC_Os01g22309, LOC_Os09g16940, LOC_Os08g35850, LOC_Os10g28820, LOC_Os07g35120, LOC_Os08g32110, LOC_Os05g09360, LOC_Os08g35700, LOC_Os02g24470, LOC_Os10g02680, LOC_Os04g34976, LOC_Os12g08660, LOC_Os01g68860, LOC_Os02g09940, LOC_Os02g08350, LOC_Os06g39480, LOC_Os09g36960, LOC_Os02g13130, LOC_Os06g40540, LOC_Os03g47614, LOC_Os04g57804, LOC_Os11g29190, LOC_Os04g26870,
LOC_Os08g10740, LOC_Os09g01210, LOC_Os03g58260, LOC_Os01g53850, LOC_Os02g03910, LOC_Os11g37330, LOC_Os09g36190, LOC_Os01g01540, LOC_Os09g33920, LOC_Os07g02460, LOC_Os09g31050, LOC_Os12g22970, LOC_Os08g39050, LOC_Os03g25670, LOC_Os10g21784, LOC_Os04g01570, LOC_Os10g42170, LOC_Os06g40600, LOC_Os09g30410, LOC_Os11g34750, LOC_Os05g51430, LOC_Os02g01830, LOC_Os11g38040, LOC_Os08g04260, LOC_Os07g40260,
LOC_Os01g09160, LOC_Os01g28930, LOC_Os03g63580, LOC_Os06g20050, LOC_Os09g32300, LOC_Os09g20540, LOC_Os05g18730, LOC_Os04g39570, LOC_Os03g43100, LOC_Os01g07490, LOC_Os03g11030, LOC_Os04g10219, LOC_Os10g39430, LOC_Os12g29480, LOC_Os08g12960, LOC_Os06g02600, LOC_Os09g26190, LOC_Os04g35730, LOC_Os09g08180, LOC_Os05g03600, LOC_Os07g31130, LOC_Os01g45390, LOC_Os10g01820, LOC_Os10g38920, LOC_Os04g43930,
LOC_Os12g36110, LOC_Os06g06650, LOC_Os02g51190, LOC_Os02g39155, LOC_Os06g49730, LOC_Os02g03560, LOC_Os10g36360, LOC_Os06g09940, LOC_Os03g08110, LOC_Os01g15630, LOC_Os10g10280, LOC_Os05g37780, LOC_Os07g04150, LOC_Os09g20770, LOC_Os10g36390, LOC_Os05g43720, LOC_Os11g32520, LOC_Os09g21160, LOC_Os01g07364, LOC_Os12g24240, LOC_Os05g06330, LOC_Os09g31434, LOC_Os11g31680, LOC_Os04g06879, LOC_Os04g52260,
LOC_Os08g41940, LOC_Os06g44330, LOC_Os03g27003, LOC_Os03g52475, LOC_Os05g44090, LOC_Os08g09370, LOC_Os12g22270, LOC_Os01g36630, LOC_Os05g48750, LOC_Os09g21260, LOC_Os04g56960, LOC_Os03g62100, LOC_Os05g17300, LOC_Os01g61540, LOC_Os12g42160, LOC_Os04g39190, LOC_Os02g46530, LOC_Os05g45360, LOC_Os07g02080, LOC_Os01g65330, LOC_Os07g40670, LOC_Os01g12220, LOC_Os10g20470, LOC_Os08g32220, LOC_Os03g57870,
LOC_Os05g15260, LOC_Os03g50430, LOC_Os02g48920, LOC_Os04g05430, LOC_Os01g45640, LOC_Os03g26800, LOC_Os10g19010, LOC_Os02g10990, LOC_Os04g47090, LOC_Os01g70820, LOC_Os05g38850, LOC_Os10g29940, LOC_Os07g05120, LOC_Os01g21260, LOC_Os01g69290, LOC_Os04g35500, LOC_Os02g31090, LOC_Os08g04180, LOC_Os12g11550, LOC_Os12g02560, LOC_Os11g02690, LOC_Os07g35170, LOC_Os01g10060, LOC_Os02g46980, LOC_Os10g42540,
LOC_Os12g42840, LOC_Os07g18390, LOC_Os01g37380, LOC_Os05g40120, LOC_Os08g19310, LOC_Os08g06474, LOC_Os06g40140, LOC_Os02g55150, LOC_Os02g58520, LOC_Os01g18670, LOC_Os04g46700, LOC_Os10g35470, LOC_Os01g13840, LOC_Os02g06870, LOC_Os01g39280, LOC_Os02g46400, LOC_Os01g38030, LOC_Os01g28350, LOC_Os09g36890, LOC_Os12g10160, LOC_Os01g04910, LOC_Os01g09060, LOC_Os11g04370, LOC_Os09g21540, LOC_Os06g34420,
LOC_Os06g10900, LOC_Os02g42800, LOC_Os03g02150, LOC_Os01g71840, LOC_Os03g64415, LOC_Os12g36250, LOC_Os01g62060, LOC_Os07g43220, LOC_Os11g19250, LOC_Os12g41740, LOC_Os02g18064, LOC_Os01g24120, LOC_Os07g43850, LOC_Os03g27270, LOC_Os12g06510, LOC_Os01g16920, LOC_Os03g41932, LOC_Os03g03150, LOC_Os05g36080, LOC_Os01g51230, LOC_Os02g08300, LOC_Os03g13560, LOC_Os02g02810, LOC_Os05g25400, LOC_Os04g36850,
LOC_Os10g27390, LOC_Os03g07060, LOC_Os07g33340, LOC_Os12g14020, LOC_Os06g41850, LOC_Os10g02780, LOC_Os03g16840, LOC_Os09g16800, LOC_Os05g04670, LOC_Os04g59040, LOC_Os05g23040, LOC_Os03g52960, LOC_Os01g10900, LOC_Os11g39609, LOC_Os08g33100, LOC_Os10g33990, LOC_Os02g18390, LOC_Os08g29650, LOC_Os01g72190, LOC_Os01g07350, LOC_Os07g41390, LOC_Os10g01860, LOC_Os03g47260, LOC_Os02g10300, LOC_Os02g26960,
LOC_Os02g45390, LOC_Os09g10240, LOC_Os01g47020, LOC_Os11g32050, LOC_Os01g16850, LOC_Os07g04490, LOC_Os10g08110, LOC_Os07g37830, LOC_Os11g30720, LOC_Os10g09900, LOC_Os07g05970, LOC_Os06g39410, LOC_Os01g72850, LOC_Os06g20140, LOC_Os11g38170, BIP1, LOC_Os05g45510, LOC_Os10g38680, LOC_Os01g41920, LOC_Os05g42340, LOC_Os06g50890, LOC_Os09g27380, LOC_Os01g64780, LOC_Os01g03770, LOC_Os03g47460,
LOC_Os01g36540, LOC_Os03g07040, LOC_Os03g44159, LOC_Os05g12120, LOC_Os03g46910, LOC_Os07g17930, LOC_Os03g33810, LOC_Os03g30580, LOC_Os03g34040, LOC_Os02g51830, LOC_Os01g40820, LOC_Os02g07630, LOC_Os12g06860, LOC_Os08g33440, LOC_Os11g47640, LOC_Os08g05820, LOC_Os01g03860, LOC_Os07g37220, LOC_Os09g10280, LOC_Os09g07330, LOC_Os12g27020, LOC_Os04g01830, LOC_Os12g13295, LOC_Os06g08005, LOC_Os01g62680,
LOC_Os05g23830, LOC_Os10g22650, LOC_Os12g29970, LOC_Os03g36650, LOC_Os04g52550, LOC_Os10g38440, LOC_Os07g12770, LOC_Os03g02270, LOC_Os05g26800, LOC_Os07g23390, LOC_Os05g44922, LOC_Os09g24630, LOC_Os11g43720, LOC_Os03g25410, LOC_Os09g28560, LOC_Os06g29330, LOC_Os07g29440, LOC_Os08g31430, LOC_Os07g09740, LOC_Os07g25220, LOC_Os08g45010, LOC_Os01g54360, LOC_Os06g02480, LOC_Os01g25630, LOC_Os09g39370,
LOC_Os02g29110, LOC_Os09g16320, LOC_Os07g45080, LOC_Os04g20680, LOC_Os05g05380, LOC_Os03g50550, LOC_Os07g49220, LOC_Os01g05850, LOC_Os06g37050, LOC_Os04g58770, LOC_Os07g42714, LOC_Os03g44890, LOC_Os11g28480, LOC_Os07g25140, LOC_Os11g31590, LOC_Os08g13900, LOC_Os07g09814, LOC_Os07g23494, LOC_Os11g34540, LOC_Os12g35970, LOC_Os07g36610, LOC_Os12g42260, LOC_Os10g37010, LOC_Os05g04770, LOC_Os09g11890,
LOC_Os11g08410, LOC_Os07g06610, LOC_Os11g45140, LOC_Os03g19540, LOC_Os05g37650, LOC_Os08g04870, LOC_Os12g42930, LOC_Os10g24580, LOC_Os08g16600, LOC_Os08g41110, LOC_Os08g45120, LOC_Os03g63440, LOC_Os03g02300, LOC_Os10g15340, LOC_Os04g23250, LOC_Os03g27380, LOC_Os12g03790, LOC_Os06g13839, LOC_Os11g03670, LOC_Os04g23000, LOC_Os06g06080, LOC_Os08g29480, LOC_Os06g39280, LOC_Os04g35080, LOC_Os03g47200,
LOC_Os03g38650, LOC_Os11g06860, LOC_Os02g06990, LOC_Os01g05580, LOC_Os08g40110, LOC_Os03g01780, LOC_Os04g25060, LOC_Os10g08580, LOC_Os06g11120, LOC_Os06g46680, LOC_Os01g22430, LOC_Os10g25200, LOC_Os11g19810, LOC_Os01g10630, LOC_Os02g50540, LOC_Os05g44340, LOC_Os08g17430, LOC_Os01g59170, LOC_Os04g58550, LOC_Os07g23140, LOC_Os02g10690, LOC_Os07g37960, LOC_Os04g32600, LOC_Os11g34560, LOC_Os11g36840,
LOC_Os03g13510, LOC_Os08g11650, LOC_Os07g32170, LOC_Os12g21690, LOC_Os12g32940, LOC_Os06g29430, LOC_Os04g23580, LOC_Os09g26910, LOC_Os07g11010, LOC_Os03g45860, LOC_Os04g23180, LOC_Os12g10380, LOC_Os08g23600, LOC_Os01g15320, LOC_Os04g53080, LOC_Os08g23910, LOC_Os03g53760, LOC_Os01g40990, LOC_Os10g29040, LOC_Os02g14890, LOC_Os09g04410, LOC_Os11g09450, LOC_Os08g42430, LOC_Os01g03900, LOC_Os01g47310,
LOC_Os03g26070, LOC_Os12g30380, LOC_Os05g49990, LOC_Os08g28870, LOC_Os02g55720, LOC_Os05g18150, LOC_Os03g24640, LOC_Os01g47230, LOC_Os02g43980, LOC_Os09g02680, LOC_Os07g05800, ChrSy.fgenesh.gene.5, LOC_Os07g08840, LOC_Os07g13040, LOC_Os02g54470, LOC_Os04g20220, LOC_Os01g67640, LOC_Os04g31010, LOC_Os01g74146, LOC_Os10g22070, LOC_Os05g34130, LOC_Os06g50733, LOC_Os09g32710, LOC_Os05g16220, LOC_Os08g24860,
LOC_Os02g07690, LOC_Os09g37000, LOC_Os05g11970, LOC_Os08g05290, LOC_Os06g22540, LOC_Os02g46170, LOC_Os01g20710, LOC_Os08g11520, LOC_Os06g16220, LOC_Os07g45310, LOC_Os07g25700, LOC_Os11g02830, LOC_Os04g57320, LOC_Os03g13720, LOC_Os04g44080, LOC_Os11g38130, LOC_Os12g27520, LOC_Os03g57830, LOC_Os01g64030, LOC_Os05g49050, LOC_Os11g01050, LOC_Os06g43875, LOC_Os09g39950, LOC_Os04g51630, LOC_Os02g38029,
LOC_Os06g05030, LOC_Os03g02230, LOC_Os02g55950, LOC_Os06g42320, LOC_Os12g38970, LOC_Os01g52594, LOC_Os03g29360, LOC_Os01g15920, LOC_Os07g30650, LOC_Os07g42880, LOC_Os10g34490, LOC_Os05g45080, LOC_Os01g47050, LOC_Os11g30040, LOC_Os09g32930, LOC_Os07g17900, LOC_Os07g31940, LOC_Os11g40390, LOC_Os03g49690, LOC_Os12g09680, LOC_Os02g05030, LOC_Os11g30450, LOC_Os01g64140, LOC_Os05g32560, LOC_Os07g26710,
LOC_Os11g09610, LOC_Os01g46440, LOC_Os04g09330, LOC_Os01g64480, LOC_Os03g60020, LOC_Os03g60780, LOC_Os01g44394, LOC_Os08g01210, LOC_Os07g23560, LOC_Os02g15220, LOC_Os06g28600, LOC_Os05g35444, LOC_Os05g25100, LOC_Os03g26210, LOC_Os07g36860, LOC_Os03g11330, LOC_Os09g38239, LOC_Os02g43400, LOC_Os10g15020, LOC_Os03g18454, LOC_Os03g47810, LOC_Os11g09600, LOC_Os05g44330, LOC_Os02g58630, LOC_Os01g67620,
LOC_Os08g08860, LOC_Os06g28300, LOC_Os02g33580, LOC_Os02g43510, LOC_Os01g15390, LOC_Os02g29900, LOC_Os12g06420, LOC_Os01g71990, LOC_Os07g10380, LOC_Os01g47630, LOC_Os01g58990, LOC_Os04g30780, LOC_Os04g43380, LOC_Os06g10920, LOC_Os02g01020, LOC_Os07g22610, LOC_Os11g08980, LOC_Os01g34530, LOC_Os05g06028, LOC_Os05g44690, LOC_Os11g22660, LOC_Os10g42860, LOC_Os07g38900, LOC_Os10g09290, LOC_Os06g39680,
LOC_Os05g25600, LOC_Os08g23580, LOC_Os07g46770, LOC_Os08g04920, LOC_Os09g13130, LOC_Os09g19390, LOC_Os12g06300, LOC_Os07g26780, LOC_Os04g49080, LOC_Os12g42690, LOC_Os06g21470, LOC_Os07g42895, LOC_Os12g02710, LOC_Os11g30300, LOC_Os01g14932, LOC_Os09g24790, LOC_Os05g24210, LOC_Os09g01610, LOC_Os04g55970, LOC_Os02g36810, LOC_Os12g28480, LOC_Os01g71540, LOC_Os07g43310, LOC_Os04g06560, LOC_Os07g43830,
LOC_Os06g44540, LOC_Os08g17130, LOC_Os05g10230, LOC_Os02g12140, LOC_Os03g45560, LOC_Os03g05220, LOC_Os02g51350, LOC_Os01g16700, LOC_Os01g16330, LOC_Os08g33620, LOC_Os03g27420, LOC_Os12g23300, LOC_Os12g16650, LOC_Os08g11920, LOC_Os06g50920, LOC_Os11g14400, LOC_Os04g53214, LOC_Os03g58780, LOC_Os11g18730, LOC_Os07g02030, LOC_Os07g40620, LOC_Os06g17400, LOC_Os12g09140, LOC_Os02g48640, LOC_Os01g71440,
LOC_Os09g36460, LOC_Os03g59520, LOC_Os09g04450, LOC_Os10g34540, LOC_Os03g08624, LOC_Os08g07590, LOC_Os10g17570, LOC_Os08g06020, LOC_Os11g43760, LOC_Os04g24820, LOC_Os09g09940, LOC_Os03g21090, LOC_Os06g17570, LOC_Os04g52540, LOC_Os09g11160, LOC_Os03g26470, LOC_Os11g47080, LOC_Os01g29030, LOC_Os02g32280, LOC_Os06g04290, LOC_Os01g17160, LOC_Os03g12870, LOC_Os11g11256, LOC_Os12g10100, LOC_Os11g01260,
LOC_Os02g33700, LOC_Os06g41920, LOC_Os01g22870, LOC_Os11g26860, LOC_Os03g60992, LOC_Os08g28800, LOC_Os03g22450, LOC_Os02g43610, LOC_Os11g31220, LOC_Os12g20360, LOC_Os06g28110, LOC_Os08g14180, LOC_Os12g01150, LOC_Os01g10790, LOC_Os11g12250, LOC_Os01g53860, LOC_Os07g42280, LOC_Os05g43210, LOC_Os07g07000, LOC_Os03g44440, LOC_Os04g52750, LOC_Os02g52744, LOC_Os12g24900, LOC_Os12g07870, LOC_Os11g45380,
LOC_Os06g47210, LOC_Os12g31460, LOC_Os07g01930, LOC_Os02g42070, LOC_Os07g11020, LOC_Os06g09080, LOC_Os03g56320, LOC_Os06g10330, LOC_Os11g44510, LOC_Os05g33080, LOC_Os06g33210, LOC_Os07g30860, LOC_Os10g36140, LOC_Os09g35900, LOC_Os12g25530, LOC_Os10g18500, LOC_Os01g46650, LOC_Os08g24680, LOC_Os05g26320, LOC_Os05g42170, LOC_Os10g02910, LOC_Os04g21260, LOC_Os07g04860, LOC_Os01g05560, LOC_Os12g34830,
LOC_Os09g02630, LOC_Os12g07740, LOC_Os11g28860, LOC_Os04g49960, LOC_Os04g48630, LOC_Os06g21880, LOC_Os03g16200, LOC_Os02g12120, LOC_Os09g13180, LOC_Os10g21950, LOC_Os08g27150, LOC_Os03g05020, LOC_Os07g36400, LOC_Os06g50742, LOC_Os02g56680, LOC_Os08g13400, LOC_Os10g32740, LOC_Os05g45450, LOC_Os04g29400, LOC_Os07g42270, LOC_Os03g32119, LOC_Os10g40510, ChrSy.fgenesh.gene.69, LOC_Os06g07780, LOC_Os10g29310,
LOC_Os05g37110, LOC_Os08g06470, LOC_Os02g27310, LOC_Os05g47930, LOC_Os06g03980, LOC_Os01g14926, LOC_Os03g08070, LOC_Os01g67180, LOC_Os02g21170, LOC_Os02g44124, LOC_Os04g34850, LOC_Os01g62130, LOC_Os01g71100, LOC_Os03g37010, LOC_Os09g23280, LOC_Os11g26760, LOC_Os09g29990, LOC_Os03g32090, LOC_Os01g14540, LOC_Os09g01900, LOC_Os10g08014, LOC_Os02g06500, LOC_Os03g21419, LOC_Os07g35690, LOC_Os03g08250,
LOC_Os12g32520, LOC_Os05g35920, LOC_Os01g52590, LOC_Os09g01620, LOC_Os01g58880, LOC_Os06g43670, LOC_Os01g04350, LOC_Os01g23180, LOC_Os03g37869, LOC_Os08g03050, LOC_Os08g25680, LOC_Os02g43920, LOC_Os03g33670, LOC_Os03g46720, LOC_Os01g71020, LOC_Os09g30190, LOC_Os12g38830, LOC_Os07g05180, LOC_Os09g10970, LOC_Os10g41770, LOC_Os06g24000, LOC_Os03g34120, LOC_Os07g09560, LOC_Os01g10000, LOC_Os07g48000,
LOC_Os06g42600, LOC_Os08g36800, LOC_Os01g57630, LOC_Os12g30690, LOC_Os01g59310, LOC_Os08g25360, LOC_Os02g03440, LOC_Os02g01940, LOC_Os10g37604, LOC_Os02g30490, LOC_Os04g33890, LOC_Os11g06690, LOC_Os07g33410, LOC_Os11g45150, LOC_Os12g01430, LOC_Os01g19990, LOC_Os06g38250, LOC_Os12g02000, LOC_Os03g30092, LOC_Os01g21400, LOC_Os07g22620, LOC_Os10g31900, LOC_Os07g05320, LOC_Os11g32710, LOC_Os02g19510,
LOC_Os12g22839, LOC_Os11g26130, LOC_Os09g30010, LOC_Os05g35530, LOC_Os06g20470, LOC_Os10g26100, LOC_Os10g24450, LOC_Os06g24610, LOC_Os10g34770, LOC_Os10g06560, LOC_Os08g38110, LOC_Os05g07260, LOC_Os04g57950, LOC_Os04g52680, LOC_Os07g14260, LOC_Os02g09440, LOC_Os05g14040, LOC_Os01g57460, LOC_Os07g30350, LOC_Os02g33980, LOC_Os01g24870, LOC_Os02g29800, LOC_Os09g26610, LOC_Os08g40010, LOC_Os09g28540,
LOC_Os01g42880, LOC_Os02g23920, LOC_Os04g36840, LOC_Os03g11630, LOC_Os05g38860, LOC_Os06g07150, LOC_Os02g05520, LOC_Os01g09212, LOC_Os10g05450, LOC_Os05g32420, LOC_Os01g42960, LOC_Os04g14140, LOC_Os01g69270, LOC_Os09g18450, LOC_Os12g31480, LOC_Os12g29830, LOC_Os10g26660, LOC_Os07g13780, LOC_Os07g08970, LOC_Os01g53720, LOC_Os05g34800, LOC_Os04g36730, LOC_Os06g41020, LOC_Os09g32948, LOC_Os03g60200,
LOC_Os04g33120, LOC_Os01g05770, LOC_Os04g18820, LOC_Os06g14540, LOC_Os06g03810, LOC_Os12g07820, LOC_Os06g43410, LOC_Os06g05920, LOC_Os12g42739, LOC_Os08g34940, LOC_Os11g12160, LOC_Os01g12800, LOC_Os09g11830, LOC_Os11g37070, LOC_Os11g37610, LOC_Os06g49960, LOC_Os12g40830, LOC_Os11g32620, LOC_Os03g46690, LOC_Os05g15300, LOC_Os03g30440, LOC_Os08g15920, LOC_Os08g31649, LOC_Os05g34530, LOC_Os01g27800,
LOC_Os01g45020, LOC_Os04g22190, LOC_Os05g25030, LOC_Os02g16680, LOC_Os12g11560, LOC_Os06g14700, LOC_Os08g37104, LOC_Os12g16550, LOC_Os02g07450, LOC_Os07g15910, LOC_Os05g25780, LOC_Os08g15580, LOC_Os02g57850, LOC_Os04g05020, LOC_Os09g12590, LOC_Os05g33460, LOC_Os01g36810, LOC_Os09g36982, LOC_Os01g10195, LOC_Os12g19330, LOC_Os03g02010, LOC_Os05g05730, LOC_Os05g08740, LOC_Os01g73570, LOC_Os11g39670,
LOC_Os10g34810, LOC_Os01g72090, LOC_Os09g25460, LOC_Os04g46790, LOC_Os10g22930, LOC_Os02g37856, LOC_Os08g39820, LOC_Os06g01210, LOC_Os04g33210, LOC_Os01g62290, LOC_Os02g12580, LOC_Os12g31370, LOC_Os06g20440, LOC_Os02g05600, LOC_Os09g11150, LOC_Os03g13370, LOC_Os12g03094, LOC_Os06g39270, LOC_Os05g26270, LOC_Os11g29390, LOC_Os12g12830, LOC_Os12g33250, LOC_Os08g27678, LOC_Os05g19930, LOC_Os09g28150,
LOC_Os05g02550, LOC_Os02g52060, LOC_Os12g11790, LOC_Os06g04195, LOC_Os08g14310, LOC_Os01g14360, LOC_Os04g58130, LOC_Os12g38140, LOC_Os03g46040, LOC_Os04g43450, LOC_Os01g50880, LOC_Os03g10224, LOC_Os03g10220, LOC_Os02g57980, LOC_Os12g30620, LOC_Os10g15180, LOC_Os08g04170, LOC_Os02g05244, LOC_Os12g27060, LOC_Os09g10780, LOC_Os03g25510, LOC_Os04g43570, LOC_Os09g20210, LOC_Os08g16040, LOC_Os01g47620,
LOC_Os06g01200, LOC_Os06g49710, LOC_Os08g10380, LOC_Os04g23880, LOC_Os08g02080, LOC_Os11g17040, LOC_Os06g49100, LOC_Os04g31540, LOC_Os09g36619, LOC_Os03g04030, LOC_Os06g47840, LOC_Os05g35820, LOC_Os11g18160, LOC_Os01g24790, LOC_Os07g35220, LOC_Os01g49150, LOC_Os03g04990, LOC_Os06g43140, LOC_Os08g44420, LOC_Os05g08350, LOC_Os10g10650, LOC_Os02g50420, LOC_Os02g24240, LOC_Os04g32120, LOC_Os03g46650,
LOC_Os11g12590, LOC_Os05g47720, LOC_Os04g41229, LOC_Os03g57730, LOC_Os11g40360, LOC_Os06g43120, LOC_Os08g22852, LOC_Os02g14370, LOC_Os06g11670, LOC_Os12g15520, LOC_Os01g03380, LOC_Os08g01660, LOC_Os10g30100, LOC_Os04g54960, LOC_Os12g10500, LOC_Os02g34210, LOC_Os02g56520, LOC_Os02g27160, LOC_Os11g04480, LOC_Os12g41900, LOC_Os12g21734, LOC_Os06g22640, LOC_Os07g29330, LOC_Os12g06120, LOC_Os07g14840,
LOC_Os01g41820, LOC_Os09g10020, LOC_Os04g28700, LOC_Os10g17980, LOC_Os11g29400, LOC_Os08g37940, ChrSy.fgenesh.gene.28, LOC_Os04g42230, LOC_Os09g26540, LOC_Os05g28720, LOC_Os01g64230, LOC_Os08g29180, LOC_Os02g38720, LOC_Os12g02950, LOC_Os06g48560, LOC_Os10g35010, LOC_Os03g40930, LOC_Os04g33670, LOC_Os03g63720, LOC_Os03g56520, LOC_Os12g20090, LOC_Os05g46650, LOC_Os04g37470, LOC_Os05g18280, LOC_Os05g15380,
LOC_Os12g32986, LOC_Os07g09480, LOC_Os11g43770, LOC_Os07g02192, LOC_Os08g27470, LOC_Os05g11120, LOC_Os06g21530, LOC_Os06g08660, LOC_Os03g01360, LOC_Os03g53140, LOC_Os07g39700, LOC_Os06g03430, LOC_Os06g45770, LOC_Os06g15080, LOC_Os06g16530, LOC_Os02g14830, LOC_Os07g28360, LOC_Os07g09120, LOC_Os11g18020, LOC_Os01g37180, LOC_Os09g11090, LOC_Os04g40380, LOC_Os03g58020, LOC_Os12g31870, LOC_Os02g54520,
LOC_Os06g47950, LOC_Os07g15590, LOC_Os04g43090, LOC_Os05g20090, LOC_Os02g04860, LOC_Os08g41710, LOC_Os03g09310, LOC_Os08g05880, LOC_Os04g24100, LOC_Os03g29810, LOC_Os01g24280, LOC_Os05g36380, LOC_Os09g20340, LOC_Os12g44190, LOC_Os02g50000, LOC_Os05g45400, LOC_Os02g28730, LOC_Os03g11240, LOC_Os06g06180, LOC_Os11g14020, LOC_Os04g40010, LOC_Os07g29580, LOC_Os11g14390, LOC_Os12g13950, LOC_Os12g39340,
LOC_Os05g15540, LOC_Os11g34240, LOC_Os03g49524, LOC_Os11g37050, LOC_Os03g53080, LOC_Os04g58780, LOC_Os08g35970, LOC_Os07g28850, LOC_Os09g15520, LOC_Os01g43890, LOC_Os06g10370, LOC_Os11g05940, LOC_Os02g50360, LOC_Os08g27880, LOC_Os07g47710, LOC_Os01g13050, LOC_Os09g11230, LOC_Os05g06470, LOC_Os03g44010, LOC_Os02g32540, LOC_Os12g07450, LOC_Os11g38280, LOC_Os02g48700, LOC_Os10g05360, LOC_Os01g50930,
LOC_Os02g13620, LOC_Os03g53720, LOC_Os07g05440, LOC_Os04g53680, LOC_Os10g26490, LOC_Os02g13970, LOC_Os07g43950, LOC_Os06g10690, LOC_Os07g03230, LOC_Os04g23830, LOC_Os07g19170, LOC_Os07g44990, LOC_Os10g40010, LOC_Os09g36830, LOC_Os09g08690, LOC_Os10g28530, LOC_Os06g09040, LOC_Os03g52430, ChrUn.fgenesh.gene.53, LOC_Os02g06540, LOC_Os03g39850, LOC_Os06g24770, LOC_Os11g01100, LOC_Os05g38130, LOC_Os02g17400,
LOC_Os10g20235, LOC_Os07g08530, LOC_Os04g06110, LOC_Os01g02139, LOC_Os03g20700, LOC_Os05g32640, LOC_Os06g32270, LOC_Os11g33134, LOC_Os05g44950, LOC_Os10g10350, LOC_Os09g04508, LOC_Os07g24480, LOC_Os06g25000, LOC_Os02g35780, LOC_Os03g50260, ChrUn.fgenesh.gene.63, LOC_Os11g34760, LOC_Os03g27950, LOC_Os08g41920, LOC_Os06g22210, LOC_Os02g03590, LOC_Os11g40040, LOC_Os02g31040, LOC_Os11g31800, LOC_Os05g49340,
LOC_Os02g32920, LOC_Os07g37370, LOC_Os05g14260, LOC_Os07g34660, LOC_Os08g41860, LOC_Os06g31760, LOC_Os12g07950, LOC_Os11g40450, LOC_Os07g12740, LOC_Os08g31740, LOC_Os04g07808, LOC_Os08g13300, LOC_Os07g05290, LOC_Os12g34240, LOC_Os03g04300, LOC_Os11g07330, LOC_Os02g32390, LOC_Os07g39900, LOC_Os04g35290, LOC_Os03g62230, LOC_Os09g34250, LOC_Os01g74690, LOC_Os03g08140, LOC_Os03g37340, LOC_Os12g04400,
LOC_Os03g25640, LOC_Os11g04950, LOC_Os06g09090, LOC_Os04g01110, LOC_Os03g50730, LOC_Os05g05220, LOC_Os06g49570, LOC_Os03g19570, LOC_Os11g45410, LOC_Os06g48760, LOC_Os07g13050, LOC_Os09g36240, LOC_Os07g32430, LOC_Os02g02310, LOC_Os05g43050, LOC_Os09g13760, LOC_Os08g34258, LOC_Os11g40520, LOC_Os07g03650, LOC_Os05g38720, LOC_Os08g20300, LOC_Os10g10410, LOC_Os02g44850, LOC_Os11g02680, LOC_Os01g11190,
LOC_Os12g04090, LOC_Os10g26859, LOC_Os08g40580, LOC_Os06g43820, LOC_Os06g40020, LOC_Os02g48690, LOC_Os04g02560, LOC_Os08g03710
